One subsystem of EMBL GEMs Paenisporosarcina indica PN2, a genome-scale metabolic model of Paenisporosarcina indica PN2: 20 reactions and 22 genes.
The model file names no subsystems; reactions are grouped by the subsystem or pathway that their identifiers have in BiGG, VMH, KEGG or MetaCyc, so a group may be only a fragment of its pathway.

1. 3-deoxy-D-arabino-heptulosonate 7-phosphate synthetase, EC 2.5.1.54
   D-Erythrose 4-phosphate + H2O + Phosphoenolpyruvate -> 2-Dehydro-3-deoxy-D-arabino-heptonate 7-phosphate + Phosphate  (cytosol)
   Genes: WP_075620091.1

2. 3-dehydroquinate synthase, EC 4.2.3.4
   2-Dehydro-3-deoxy-D-arabino-heptonate 7-phosphate -> 3-Dehydroquinate + Phosphate  (cytosol)
   Genes: WP_075617677.1 or WP_075618071.1

3. 3-dehydroquinate dehydratase, irreversible, EC 4.2.1.10
   3-Dehydroquinate -> 3-Dehydroshikimate + H2O  (cytosol)
   Genes: WP_075618063.1

4. Shikimate dehydrogenase, EC 1.1.1.282
   3-Dehydroshikimate + H+ + NADPH <-> NADP+ + Shikimate  (cytosol)
   Genes: WP_075618147.1

5. Shikimate kinase, EC 2.7.1.71
   ATP + Shikimate -> ADP + H+ + Shikimate 5-phosphate  (cytosol)
   Genes: WP_075618071.1

6. 3-phosphoshikimate 1-carboxyvinyltransferase, EC 2.5.1.19
   Phosphoenolpyruvate + Shikimate 5-phosphate <-> 5-O-(1-Carboxyvinyl)-3-phosphoshikimate + Phosphate  (cytosol)
   Genes: WP_075617681.1

7. Chorismate synthase, EC 4.2.3.5
   5-O-(1-Carboxyvinyl)-3-phosphoshikimate -> Chorismate + Phosphate  (cytosol)
   Genes: WP_075617676.1

8. Anthranilate synthase, EC 4.1.3.27
   Chorismate + L-Glutamine -> Anthranilate + L-Glutamate + H+ + Pyruvate  (cytosol)
   Genes: WP_075619405.1 or WP_075619543.1 or (WP_075619542.1 and WP_084544129.1)

9. Anthranilate phosphoribosyltransferase, EC 2.4.2.18
   Anthranilate + 5-Phospho-alpha-D-ribose 1-diphosphate -> Diphosphate + N-(5-Phospho-D-ribosyl)anthranilate  (cytosol)
   Genes: WP_075619543.1

10. Phosphoribosylanthranilate isomerase (irreversible), EC 5.3.1.24
   N-(5-Phospho-D-ribosyl)anthranilate -> 1-(2-Carboxyphenylamino)-1-deoxy-D-ribulose 5-phosphate  (cytosol)
   Genes: WP_075619545.1

11. Indole-3-glycerol-phosphate synthase, EC 4.1.1.48
   1-(2-Carboxyphenylamino)-1-deoxy-D-ribulose 5-phosphate + H+ -> C'-(3-Indolyl)-glycerol 3-phosphate + CO2 + H2O  (cytosol)
   Genes: WP_075619544.1

12. Tryptophan synthase (indoleglycerol phosphate), EC 4.2.1.20
   C'-(3-Indolyl)-glycerol 3-phosphate + L-Serine -> Glyceraldehyde 3-phosphate + H2O + L-Tryptophan  (cytosol)
   Genes: WP_075619546.1 and WP_075619547.1

13. Tryptophan synthase (indoleglycerol phosphate), EC 4.2.1.20
   C'-(3-Indolyl)-glycerol 3-phosphate -> Glyceraldehyde 3-phosphate + Indole  (cytosol)
   Genes: WP_075619547.1

14. Tryptophan synthase (indole), EC 4.2.1.20
   Indole + L-Serine -> H2O + L-Tryptophan  (cytosol)
   Genes: WP_075619546.1

15. Phenylalanine transaminase, EC 2.6.1.9
   2-Oxoglutarate + L-Phenylalanine <-> L-Glutamate + Phenylpyruvate  (cytosol)
   Genes: WP_075617679.1 or WP_075618607.1 or WP_075620489.1

16. Tyrosine transaminase, EC 2.6.1.1, 2.6.1.5, 2.6.1.57
   2-Oxoglutarate + L-Tyrosine <-> 3-(4-Hydroxyphenyl)pyruvate + L-Glutamate  (cytosol)
   Genes: WP_075617679.1 or WP_075620489.1

17. Indolepyruvate ferredoxin oxidoreductase (phenylpyvurate)
   CoA + Phenylpyruvate + Ferredoxin (oxidized form 4:2) <-> CO2 + H+ + Phenylacetyl-CoA + Ferredoxin (reduced form 4:2)  (cytosol)

18. Chorismate mutase, EC 5.4.99.5
   Chorismate -> Prephenate  (cytosol)
   Genes: WP_075617678.1 or WP_075620091.1 or WP_075620453.1

19. Prephenate dehydrogenase, EC 1.3.1.12
   NAD+ + Prephenate -> 3-(4-Hydroxyphenyl)pyruvate + CO2 + NADH  (cytosol)
   Genes: WP_075617680.1

20. Prephenate dehydratase, EC 4.2.1.91
   H+ + Prephenate -> CO2 + H2O + Phenylpyruvate  (cytosol)
   Genes: WP_075620452.1

Genes: WP_075619543.1, WP_075619405.1, WP_075619542.1, WP_084544129.1, WP_075617678.1, WP_075620091.1, WP_075620453.1, WP_075617676.1, WP_075617677.1, WP_075618071.1, WP_075618063.1, WP_075619544.1, WP_075617679.1, WP_075618607.1, WP_075620489.1, WP_075617680.1, WP_075620452.1, WP_075619545.1, WP_075617681.1, WP_075618147.1, WP_075619546.1, WP_075619547.1

Subsystem: Tyrosine, Tryptophan, and Phenylalanine Metabolism